MapMan bin: RNA biosynthesis > transcriptional regulation > transcription factor (ARR-B)
Species: Sequoiadendron giganteum
Database: MapMan bin assignment (PLAZA 5.0)
Identifier: 15.5.23
Parent bin: RNA biosynthesis > transcriptional regulation

Genes assigned to this bin (11):
SEGI_00771, SEGI_01478, SEGI_07040, SEGI_08296, SEGI_17815, SEGI_26960, SEGI_33069, SEGI_34101, SEGI_38578, SEGI_38939, SEGI_39684
